Hopanoid biosynthesis in Bacillus gaemokensis

Class: Secondary metabolite biosynthesis. Proteins placed by automatic annotation (unreviewed entries).

Other members. Genes: BAGA_20405 (A0A073K6T1)
